A KEGG organism pathway
Organism: Desulfosporosinus meridiei (Prokaryotes > Bacteria > Clostridia > Desulfosporosinus)
Projected from a reference pathway through KEGG orthologs, so not all of it need apply to this organism.

Genes
  Desmer_0238: DNA-directed RNA polymerase subunit beta [K03043; EC 2.7.7.6]
  Desmer_0239: DNA-directed RNA polymerase subunit beta' [K03046; EC 2.7.7.6]
  Desmer_0274: DNA-directed RNA polymerase, alpha subunit [K03040; EC 2.7.7.6]
  Desmer_3791: DNA-directed RNA polymerase subunit omega [K03060; EC 2.7.7.6]
  Desmer_4586: DNA-directed RNA polymerase, delta subunit [K03048]

Name of this pathway: RNA polymerase - Desulfosporosinus meridiei
KEGG pathway dmi03020
Class: Genetic Information Processing > Transcription
